MapMan bin: Amino acid metabolism > degradation > branched-chain amino acid > valine
Species: Selaginella moellendorffii
Database: MapMan bin assignment (PLAZA 5.0)
Identifier: 4.2.7.6
Parent bin: Amino acid metabolism > degradation > branched-chain amino acid
Child terms with annotated genes: Amino acid metabolism > degradation > branched-chain amino acid > valine > methylmalonate-semialdehyde dehydrogenase (2)

Amino acid metabolism > degradation > branched-chain amino acid > valine > methylmalonate-semialdehyde dehydrogenase (2):
SMO130G0001, SMO351G0440
